Clusters of the STRING functional association network
Organism: Glycine max

Preribosome, large subunit precursor, and GNL3L/Grn1 putative GTPase: LOC100800715, A0A0R0HNC8, A0A0R0ICC1, A0A368UG74, A0A368UIF6, C6T026_SOYBN, C6T7D0_SOYBN, C6TA61_SOYBN, I1KU61_SOYBN, I1KUJ6_SOYBN, I1LZF7_SOYBN, I1M849_SOYBN, I1MU98_SOYBN, I1N6B4_SOYBN, K7L041_SOYBN, K7MED3_SOYBN, K7MMG2_SOYBN
Mixed, incl. Reverse transcriptase, RNA-dependent DNA polymerase, and Potassium channel: LOC102664786, A0A0R0JJC2, A0A0R0JZJ1, I1K3J5_SOYBN, I1MCT7_SOYBN, K7KFM6_SOYBN, K7KRD9_SOYBN
Mixed, incl. Ribosome biogenesis, and Eukaryotic rRNA processing: LOC100800715, A0A0R0ICC1, A0A368UG74, A0A368UIF6, C6T7D0_SOYBN, I1KU61_SOYBN, I1KUJ6_SOYBN, I1LZF7_SOYBN, I1MU98_SOYBN, I1N6B4_SOYBN, K7MED3_SOYBN, K7MMG2_SOYBN
Mixed, incl. Protein phosphatase 1 binding, and Potassium channel: A0A0R0H1Q3, C6T4N0_SOYBN, I1JDH0_SOYBN, I1JIE8_SOYBN, I1JS84_SOYBN, I1KKV2_SOYBN, I1KRY9_SOYBN, I1MBT8_SOYBN, I1MYI6_SOYBN, I1NCU6_SOYBN, K7KAI6_SOYBN, K7MPA3_SOYBN
Mixed, incl. Potassium channel, and Protein phosphatase 1 binding: C6T4N0_SOYBN, I1JIE8_SOYBN, I1KKV2_SOYBN, I1KRY9_SOYBN, K7KAI6_SOYBN
Mixed, incl. Acyl binding, and Potassium channel: A0A0R0HLX4, I1J838_SOYBN, I1JPF4_SOYBN, I1KQB5_SOYBN, I1KZD9_SOYBN, I1MU18_SOYBN, K7KIL1_SOYBN
Mixed, incl. Eukaryotic rRNA processing, and Ribosome assembly factor Mrt4: LOC100800715, C6T7D0_SOYBN, I1KUJ6_SOYBN, I1LZF7_SOYBN, I1MU98_SOYBN
Mixed, incl. Protein phosphatase 1 binding, and MSP (Major sperm protein) domain: A0A0R0EPX7, LOC100781079, I1K5K7_SOYBN, I1N2E2_SOYBN, K7MXW3_SOYBN
Central cylinder, and Regulation of NF-kappa B signaling: LOC100789448, I1MLT8_SOYBN, K7K653_SOYBN, K7LU68_SOYBN, K7LU71_SOYBN
Potassium channel KAT/AKT, and Borate transport: A0A0R0JZ95, I1JPF5_SOYBN, I1JQV1_SOYBN, I1K1D3_SOYBN, I1K8Y1_SOYBN, I1KZS2_SOYBN, I1M9L1_SOYBN, I1MUD0_SOYBN, I1MWP6_SOYBN, I1NBG2_SOYBN, K7KIP4_SOYBN, K7KTM8_SOYBN, K7L681_SOYBN
Potassium channel KAT/AKT, and Poly(ADP-ribose) polymerase catalytic domain: A0A0R0JZ95, I1JQV1_SOYBN, I1KZS2_SOYBN, I1M9L1_SOYBN, I1MWP6_SOYBN, K7L681_SOYBN
KHA, dimerisation domain of potassium ion channel: I1JPF5_SOYBN, I1K8Y1_SOYBN, I1MUD0_SOYBN, K7KIP4_SOYBN, K7KTM8_SOYBN
Rejection of pollen from other species, and Regulation of salicylic acid mediated signaling pathway: A0A0R0J791, I1JU42_SOYBN, K7KWY9_SOYBN, GLYMA_U025300, K7MR04_SOYBN
Mixed, incl. Phosphoribulokinase/uridine kinase, and Beta-catenin binding: A0A0R0FQY0, A0A0R0GEC3, LOC100793428, LOC100527149, A0A0R0ILX6, A0A0R0JD42, LOC100803122, A0A0R0JY24, A0A0R0KP49, A0A0R0KQN1, A0A0R0L049, A0A368ULM4, C6TA54_SOYBN, I1JJL0_SOYBN, I1JR29_SOYBN, I1K3A6_SOYBN, I1KBS6_SOYBN, I1KM57_SOYBN, I1KNP2_SOYBN, I1KRN5_SOYBN, I1KTG7_SOYBN, I1KVA5_SOYBN, I1LF91_SOYBN, I1M4C0_SOYBN, I1M6E7_SOYBN, I1M938_SOYBN, I1MB74_SOYBN, I1MFX0_SOYBN, I1MTB0_SOYBN, I1NBN8_SOYBN, I1NCW2_SOYBN, I1NEV7_SOYBN, I1NF52_SOYBN, K7K2C8_SOYBN, K7K2S4_SOYBN, K7K801_SOYBN, K7L1E4_SOYBN, K7L7B7_SOYBN, K7L8C5_SOYBN, K7L8W6_SOYBN, K7LBC1_SOYBN, K7LGT3_SOYBN, K7LHX0_SOYBN, K7LJN2_SOYBN, K7LUR9_SOYBN, K7LUU0_SOYBN, K7N001_SOYBN, K7N0S4_SOYBN
Mixed, incl. Beta-catenin binding, and CTP salvage: A0A0R0FQY0, A0A0R0GEC3, LOC100793428, LOC100527149, A0A0R0JD42, A0A0R0JY24, A0A0R0KP49, A0A0R0KQN1, A0A0R0L049, A0A368ULM4, C6TA54_SOYBN, I1JJL0_SOYBN, I1JR29_SOYBN, I1KM57_SOYBN, I1M4C0_SOYBN, I1M6E7_SOYBN, I1MB74_SOYBN, I1NBN8_SOYBN, I1NEV7_SOYBN, K7K2C8_SOYBN, K7K2S4_SOYBN, K7L1E4_SOYBN, K7L7B7_SOYBN, K7L8C5_SOYBN, K7L8W6_SOYBN, K7LGT3_SOYBN, K7LHX0_SOYBN, K7LJN2_SOYBN, K7LUR9_SOYBN, K7LUU0_SOYBN, K7N001_SOYBN, K7N0S4_SOYBN
Mixed, incl. Beta-catenin binding, and CTP salvage: A0A0R0FQY0, A0A0R0GEC3, LOC100527149, A0A0R0JD42, A0A0R0JY24, A0A0R0KP49, A0A0R0KQN1, A0A0R0L049, C6TA54_SOYBN, I1JR29_SOYBN, I1KM57_SOYBN, I1M4C0_SOYBN, I1M6E7_SOYBN, I1MB74_SOYBN, I1NBN8_SOYBN, I1NEV7_SOYBN, K7K2C8_SOYBN, K7K2S4_SOYBN, K7L7B7_SOYBN, K7LGT3_SOYBN, K7LHX0_SOYBN, K7LJN2_SOYBN, K7LUR9_SOYBN, K7LUU0_SOYBN, K7N001_SOYBN, K7N0S4_SOYBN
Mixed, incl. Beta-catenin binding, and CTP salvage: A0A0R0FQY0, LOC100527149, A0A0R0JY24, A0A0R0KP49, A0A0R0KQN1, A0A0R0L049, C6TA54_SOYBN, I1JR29_SOYBN, I1M4C0_SOYBN, I1M6E7_SOYBN, I1MB74_SOYBN, I1NEV7_SOYBN, K7K2C8_SOYBN, K7K2S4_SOYBN, K7LHX0_SOYBN, K7LJN2_SOYBN, K7LUR9_SOYBN, K7LUU0_SOYBN, K7N001_SOYBN, K7N0S4_SOYBN
Beta-catenin binding, and Phosphoribulokinase/uridine kinase: A0A0R0FQY0, LOC100527149, A0A0R0KQN1, K7K2C8_SOYBN, K7LJN2_SOYBN, K7LUU0_SOYBN, K7N0S4_SOYBN
Mixed, incl. Beta-catenin binding, and GBF-interacting protein 1: A0A0R0JY24, A0A0R0KP49, I1M4C0_SOYBN, I1M6E7_SOYBN, I1MB74_SOYBN, I1NEV7_SOYBN, K7K2S4_SOYBN, K7LHX0_SOYBN, K7N001_SOYBN
Mixed, incl. Terminal EAR1-like, RNA recognition motif 3, and GBF-interacting protein 1: LOC100793428, A0A368ULM4, I1JJL0_SOYBN, K7L8C5_SOYBN, K7L8W6_SOYBN
Mixed, incl. Plant myosin class VIII, motor domain, and CYTH domain: A0A0R0ILX6, LOC100803122, I1K3A6_SOYBN, I1KBS6_SOYBN, I1KNP2_SOYBN, I1KRN5_SOYBN, I1KTG7_SOYBN, I1KVA5_SOYBN, I1LF91_SOYBN, I1M938_SOYBN, I1MFX0_SOYBN, I1MTB0_SOYBN, I1NCW2_SOYBN, I1NF52_SOYBN, K7K801_SOYBN, K7LBC1_SOYBN
Mixed, incl. CYTH domain, and Plant myosin class VIII, motor domain: LOC100803122, I1K3A6_SOYBN, I1KBS6_SOYBN, I1KNP2_SOYBN, I1KRN5_SOYBN, I1KTG7_SOYBN, I1KVA5_SOYBN, I1LF91_SOYBN, I1MTB0_SOYBN, I1NF52_SOYBN, K7K801_SOYBN
Mixed, incl. CYTH domain, and Molybdate transporter 1/2: LOC100803122, I1KBS6_SOYBN, I1KRN5_SOYBN, I1KTG7_SOYBN, I1KVA5_SOYBN, K7K801_SOYBN
Mixed, incl. Rrp15p, and Mak16 protein: A0A368UHK8, I1KEW0_SOYBN, I1LIS4_SOYBN, I1MK96_SOYBN, I1NBZ9_SOYBN, I1NIZ1_SOYBN
Clathrin vesicle coat, and Mu2, C-terminal domain: A0A0R0F5L5, A0A0R0FFR2, LOC100811157, LOC100784165, A0A0R0LDJ3, C6SZU4_SOYBN, C6T1J5_SOYBN, CAS, C6TG81_SOYBN, C6TNX5_SOYBN, I1J5B0_SOYBN, I1J7A5_SOYBN, I1J8Z9_SOYBN, I1J9J7_SOYBN, I1JHE9_SOYBN, I1JIA0_SOYBN, I1JST7_SOYBN, I1K180_SOYBN, I1K2J5_SOYBN, I1K7B7_SOYBN, I1KLI2_SOYBN, I1L8F1_SOYBN, I1LG61_SOYBN, I1LH11_SOYBN, I1LHL6_SOYBN, I1LK28_SOYBN, I1LMS9_SOYBN, I1LTQ5_SOYBN, I1LUF8_SOYBN, I1LUL7_SOYBN, I1LYM0_SOYBN, I1M0C6_SOYBN, I1M3U1_SOYBN, I1M4W4_SOYBN, I1M7S3_SOYBN, I1M8Y5_SOYBN, I1MBD1_SOYBN, I1MDF6_SOYBN, I1MEF8_SOYBN, I1MI28_SOYBN, I1MJK2_SOYBN, I1MS73_SOYBN, I1MSR1_SOYBN, I1MVE9_SOYBN, I1MXE8_SOYBN, I1MZ13_SOYBN, K7KBT7_SOYBN, K7KTT9_SOYBN, K7L6T7_SOYBN, K7LQ88_SOYBN, K7LTC0_SOYBN, K7LTR0_SOYBN, K7LUF9_SOYBN, K7MTC4_SOYBN, K7N2B4_SOYBN, K7N4R8_SOYBN
Mixed, incl. LDL clearance, and NECAP, PHear domain: A0A0R0FFR2, LOC100811157, A0A0R0LDJ3, C6SZU4_SOYBN, C6T1J5_SOYBN, CAS, C6TNX5_SOYBN, I1J5B0_SOYBN, I1J9J7_SOYBN, I1JST7_SOYBN, I1K180_SOYBN, I1K2J5_SOYBN, I1K7B7_SOYBN, I1L8F1_SOYBN, I1LG61_SOYBN, I1LH11_SOYBN, I1LTQ5_SOYBN, I1LUL7_SOYBN, I1LYM0_SOYBN, I1MI28_SOYBN, I1MJK2_SOYBN, I1MS73_SOYBN, I1MSR1_SOYBN, I1MVE9_SOYBN, K7KBT7_SOYBN, K7KTT9_SOYBN, K7L6T7_SOYBN, K7LQ88_SOYBN, K7LTR0_SOYBN, K7LUF9_SOYBN, K7MTC4_SOYBN, K7N2B4_SOYBN
LDL clearance, and NECAP, PHear domain: A0A0R0FFR2, LOC100811157, C6SZU4_SOYBN, C6T1J5_SOYBN, CAS, C6TNX5_SOYBN, I1J5B0_SOYBN, I1J9J7_SOYBN, I1JST7_SOYBN, I1K180_SOYBN, I1K2J5_SOYBN, I1L8F1_SOYBN, I1LG61_SOYBN, I1LH11_SOYBN, I1LTQ5_SOYBN, I1LUL7_SOYBN, I1LYM0_SOYBN, I1MI28_SOYBN, I1MS73_SOYBN, I1MSR1_SOYBN, I1MVE9_SOYBN, K7KBT7_SOYBN, K7KTT9_SOYBN, K7LQ88_SOYBN, K7LTR0_SOYBN, K7N2B4_SOYBN
LDL clearance, and NECAP, PHear domain: LOC100811157, C6SZU4_SOYBN, C6T1J5_SOYBN, CAS, C6TNX5_SOYBN, I1J9J7_SOYBN, I1K2J5_SOYBN, I1L8F1_SOYBN, I1LG61_SOYBN, I1LH11_SOYBN, I1LTQ5_SOYBN, I1LUL7_SOYBN, I1LYM0_SOYBN, I1MS73_SOYBN, I1MVE9_SOYBN, K7KTT9_SOYBN, K7LQ88_SOYBN, K7LTR0_SOYBN, K7N2B4_SOYBN
AP-2 adaptor complex, and Mu2, C-terminal domain: C6SZU4_SOYBN, C6T1J5_SOYBN, C6TNX5_SOYBN, I1J9J7_SOYBN, I1K2J5_SOYBN, I1LG61_SOYBN, I1LH11_SOYBN, I1LTQ5_SOYBN, I1LUL7_SOYBN, I1MS73_SOYBN, I1MVE9_SOYBN, K7LQ88_SOYBN
AP-2 adaptor complex, and Mu2, C-terminal domain: C6SZU4_SOYBN, C6T1J5_SOYBN, I1LH11_SOYBN, I1LTQ5_SOYBN, I1MS73_SOYBN, I1MVE9_SOYBN
AP-2 adaptor complex, and Muniscin, C-terminal: LOC100811157, CAS, K7KTT9_SOYBN, K7LTR0_SOYBN, K7N2B4_SOYBN
Coated pit, and ENTH domain: A0A0R0F5L5, LOC100784165, C6TG81_SOYBN, I1J7A5_SOYBN, I1J8Z9_SOYBN, I1JHE9_SOYBN, I1JIA0_SOYBN, I1KLI2_SOYBN, I1LHL6_SOYBN, I1LK28_SOYBN, I1LMS9_SOYBN, I1M0C6_SOYBN, I1M4W4_SOYBN, I1M7S3_SOYBN, I1M8Y5_SOYBN, I1MBD1_SOYBN, I1MDF6_SOYBN, I1MEF8_SOYBN, I1MXE8_SOYBN, I1MZ13_SOYBN, K7LTC0_SOYBN, K7N4R8_SOYBN
Clathrin-H-link, and ENTH domain: A0A0R0F5L5, LOC100784165, I1J8Z9_SOYBN, I1JHE9_SOYBN, I1JIA0_SOYBN, I1LHL6_SOYBN, I1LK28_SOYBN, I1LMS9_SOYBN, I1M4W4_SOYBN, I1M7S3_SOYBN, I1M8Y5_SOYBN, I1MBD1_SOYBN, I1MDF6_SOYBN, I1MXE8_SOYBN, I1MZ13_SOYBN, K7LTC0_SOYBN, K7N4R8_SOYBN
Clathrin-H-link, and ENTH domain: LOC100784165, I1J8Z9_SOYBN, I1JHE9_SOYBN, I1JIA0_SOYBN, I1LHL6_SOYBN, I1LK28_SOYBN, I1M4W4_SOYBN, I1M7S3_SOYBN, I1MDF6_SOYBN, I1MZ13_SOYBN, K7LTC0_SOYBN, K7N4R8_SOYBN
Clathrin-H-link, and ENTH domain: I1J8Z9_SOYBN, I1JHE9_SOYBN, I1LK28_SOYBN, I1MZ13_SOYBN, K7LTC0_SOYBN, K7N4R8_SOYBN
AP-type membrane coat adaptor complex: LOC100306122, A0A0R0GI71, A0A0R0GNH6, A0A0R0IH83, A0A0R0JB42, LOC100810513, A0A0R0LIL3, LOC100499666, LOC100781795, C6SXR3_SOYBN, C6SZQ0_SOYBN, I1J553_SOYBN, I1J870_SOYBN, I1J9U7_SOYBN, I1JAF7_SOYBN, I1JAL0_SOYBN, I1JC59_SOYBN, I1JT85_SOYBN, I1JUR7_SOYBN, I1K5M5_SOYBN, I1KPU9_SOYBN, I1KQA1_SOYBN, I1KXB8_SOYBN, I1KXB9_SOYBN, I1KXI7_SOYBN, I1L5C0_SOYBN, I1LG52_SOYBN, I1LIM0_SOYBN, I1LPD3_SOYBN, I1MLZ0_SOYBN, I1MRB2_SOYBN, I1N1K1_SOYBN, I1NBQ2_SOYBN, K7K676_SOYBN, K7K9X0_SOYBN, K7KAL6_SOYBN, K7KGJ8_SOYBN, K7KN47_SOYBN, K7KRS6_SOYBN, K7KU20_SOYBN, K7LJF6_SOYBN, K7LMU0_SOYBN, K7M5C1_SOYBN, K7MG53_SOYBN, K7MGK0_SOYBN, K7MLL5_SOYBN, K7MMY0_SOYBN, K7MRX6_SOYBN
AP-type membrane coat adaptor complex: LOC100306122, A0A0R0GI71, A0A0R0GNH6, A0A0R0JB42, LOC100810513, A0A0R0LIL3, LOC100499666, LOC100781795, C6SXR3_SOYBN, C6SZQ0_SOYBN, I1J553_SOYBN, I1J870_SOYBN, I1J9U7_SOYBN, I1JAF7_SOYBN, I1JC59_SOYBN, I1JT85_SOYBN, I1JUR7_SOYBN, I1K5M5_SOYBN, I1KPU9_SOYBN, I1KQA1_SOYBN, I1KXB8_SOYBN, I1KXB9_SOYBN, I1KXI7_SOYBN, I1L5C0_SOYBN, I1LIM0_SOYBN, I1LPD3_SOYBN, I1MLZ0_SOYBN, I1MRB2_SOYBN, I1N1K1_SOYBN, I1NBQ2_SOYBN, K7K676_SOYBN, K7K9X0_SOYBN, K7KAL6_SOYBN, K7KGJ8_SOYBN, K7KRS6_SOYBN, K7KU20_SOYBN, K7LJF6_SOYBN, K7M5C1_SOYBN, K7MG53_SOYBN, K7MGK0_SOYBN, K7MMY0_SOYBN, K7MRX6_SOYBN
AP-type membrane coat adaptor complex: LOC100306122, A0A0R0GI71, A0A0R0GNH6, A0A0R0JB42, LOC100810513, LOC100499666, LOC100781795, C6SXR3_SOYBN, C6SZQ0_SOYBN, I1J553_SOYBN, I1J870_SOYBN, I1J9U7_SOYBN, I1JAF7_SOYBN, I1JC59_SOYBN, I1JT85_SOYBN, I1JUR7_SOYBN, I1K5M5_SOYBN, I1KPU9_SOYBN, I1KQA1_SOYBN, I1KXB9_SOYBN, I1KXI7_SOYBN, I1L5C0_SOYBN, I1LIM0_SOYBN, I1LPD3_SOYBN, I1MLZ0_SOYBN, I1MRB2_SOYBN, I1N1K1_SOYBN, I1NBQ2_SOYBN, K7K676_SOYBN, K7K9X0_SOYBN, K7KAL6_SOYBN, K7KGJ8_SOYBN, K7LJF6_SOYBN, K7M5C1_SOYBN, K7MGK0_SOYBN, K7MMY0_SOYBN, K7MRX6_SOYBN
Lysosome Vesicle Biogenesis: LOC100306122, A0A0R0GI71, A0A0R0JB42, LOC100810513, LOC100499666, C6SXR3_SOYBN, I1J553_SOYBN, I1J870_SOYBN, I1JAF7_SOYBN, I1JC59_SOYBN, I1JT85_SOYBN, I1JUR7_SOYBN, I1KXB9_SOYBN, I1KXI7_SOYBN, I1L5C0_SOYBN, I1LIM0_SOYBN, I1LPD3_SOYBN, I1MLZ0_SOYBN, I1MRB2_SOYBN, I1N1K1_SOYBN, K7K676_SOYBN, K7K9X0_SOYBN, K7MGK0_SOYBN, K7MRX6_SOYBN
Clathrin adaptor complex: LOC100306122, A0A0R0JB42, LOC100810513, LOC100499666, I1J553_SOYBN, I1J870_SOYBN, I1JAF7_SOYBN, I1JC59_SOYBN, I1KXB9_SOYBN, I1KXI7_SOYBN, I1LIM0_SOYBN, I1LPD3_SOYBN, I1MLZ0_SOYBN, I1N1K1_SOYBN, K7K676_SOYBN, K7K9X0_SOYBN, K7MGK0_SOYBN, K7MRX6_SOYBN
